CTP biosynthesis via salvage pathway in Chaetops frenatus

Class: Pyrimidine metabolism. Proteins placed by automatic annotation (unreviewed entries).

Sub-pathway: CTP from cytidine
Step 1 of 3: uridine/cytidine kinase (EC 2.7.1.48). Genes: Uck2 (CHAFRE_R07792, A0A7L3E0N8), Uck1 (CHAFRE_R10109, A0A7L3EVE3)
  uridine + ATP = UMP + ADP + H(+) [RHEA:16825]
  cytidine + ATP = CMP + ADP + H(+) [RHEA:24674]
Step 1 of 3: uridine/cytidine kinase (EC 2.7.1.48). Genes: Uckl1_0 (CHAFRE_R04822, A0A7L3DVN5)
  cytidine + ATP = CMP + ADP + H(+) [RHEA:24674]
  uridine + ATP = UMP + ADP + H(+) [RHEA:16825]
